Organism: Streptomyces apricus. Proteins placed by automatic annotation (unreviewed entries).

Sub-pathway: CO(2) and NH(3) from urea (urease route)
Step 1 of 1: urease (EC 3.5.1.5). Genes: ureB (FGF04_03125, A0A5B0BJK2), ureC (FGF04_03120, A0A5B0BKW4), ureA (FGF04_03130, A0A5B0BN35)
  urea + 2 H2O + H(+) = hydrogencarbonate + 2 NH4(+) [RHEA:20557]

Pathway: urea degradation (nitrogen metabolism) in Streptomyces apricus.
